AGORA2 Lachnospira multipara ATCC 19207: Pentose phosphate pathway
Organism: Lachnospira multipara ATCC 19207
16 reactions and 20 genes.
Reactions are grouped by the subsystem they have in other AGORA2 strains.

- 2-Dehydro-3-deoxy-D-gluconate 6-phosphate <=> Glyceraldehyde 3-phosphate + Pyruvate in the cytoplasm. 2-dehydro-3-deoxy-D-gluconate-6-phosphate (EC 4.1.2.14), encoded by (g.209041.CDS.1633 or g.209041.CDS.606) and (g.209041.CDS.606 or g.209041.CDS.1633). MetaNetX MNXR55318.
- 2-deoxy-D-ribose 5-phosphate(2-) <=> Acetaldehyde + Glyceraldehyde 3-phosphate in the cytoplasm. 2-Deoxy-D-ribose-5-phosphate acetaldehyde-lyase (EC 4.1.2.4), encoded by g.209041.CDS.2149. MetaNetX MNXR50871.
- Glyceraldehyde 3-phosphate + Sedoheptulose 7-phosphate <=> D-Erythrose 4-phosphate + D-Fructose 6-phosphate in the cytoplasm. Transaldolase (EC 2.2.1.2), encoded by g.209041.CDS.1924. KEGG R01827; MetaNetX MNXR104715.
- Sedoheptulose 1,7-bisphosphate <=> Dihydroxyacetone phosphate + D-Erythrose 4-phosphate in the cytoplasm. Sedoheptulose 1,7-bisphosphate D-glyceraldehyde-3-phosphate-lyase (EC 4.1.2.13), encoded by g.209041.CDS.2132. MetaNetX MNXR2186.
- D-Erythrose 4-phosphate + D-xylulose 5-phosphate(2-) <=> D-Fructose 6-phosphate + Glyceraldehyde 3-phosphate in the cytoplasm. Transketolase (EC 2.2.1.1), encoded by g.209041.CDS.1532. KEGG R01830; MetaNetX MNXR104869.
- alpha-D-Ribose 5-phosphate + D-xylulose 5-phosphate(2-) <=> Glyceraldehyde 3-phosphate + Sedoheptulose 7-phosphate in the cytoplasm. Transketolase (EC 2.2.1.1), encoded by g.209041.CDS.1532. MetaNetX MNXR104868.
- ATP + Sedoheptulose 7-phosphate => ADP + H+ + Sedoheptulose 1,7-bisphosphate in the cytoplasm. ATPSedoheptulose 7-phosphate 1-phosphotransferase (EC 2.7.1.11), encoded by g.209041.CDS.1908 or g.209041.CDS.1411 or g.209041.CDS.1105 or g.209041.CDS.1909. MetaNetX MNXR4174.
- ATP + D-gluconate => 6-Phospho-D-gluconate + ADP + H+ in the cytoplasm. gluconokinase (EC 2.7.1.12), encoded by g.209041.CDS.1859 or g.209041.CDS.1859. Rhea 19436; KEGG R01737; MetaNetX MNXR100390.
- 6-phospho-D-glucono-1,5-lactone + H2O => 6-Phospho-D-gluconate + H+ in the cytoplasm. 6-Phosphogluconolactonase (EC 3.1.1.31), encoded by g.209041.CDS.674. Rhea 12559; KEGG R02035; MetaNetX MNXR102539.
- alpha-D-Ribose 1-phosphate <=> alpha-D-Ribose 5-phosphate in the cytoplasm. Phosphopentomutase (EC 5.4.2.-, 5.4.2.2, 5.4.2.7), encoded by g.209041.CDS.586. MetaNetX MNXR103115.
- ATP + alpha-D-Ribose 5-phosphate <=> AMP + H+ + 5-Phospho-alpha-D-ribose 1-diphosphate in the cytoplasm. Phosphoribosylpyrophosphate Synthetase (EC 2.7.6.1), encoded by g.209041.CDS.962. MetaNetX MNXR103215.
- alpha-D-Ribose 5-phosphate <=> D-ribulose 5-phosphate(2-) in the cytoplasm. Ribose-5-Phosphate Isomerase (EC 5.3.1.6), encoded by g.209041.CDS.1429 or g.209041.CDS.286. MetaNetX MNXR104084.
- D-ribulose 5-phosphate(2-) <=> D-xylulose 5-phosphate(2-) in the cytoplasm. Ribulose 5-Phosphate 3-Epimerase (EC 5.1.3.1), encoded by g.209041.CDS.2239 or g.209041.CDS.1930. KEGG R01529; MetaNetX MNXR104083.
- ATP + D-ribulose => ADP + H+ + D-ribulose 5-phosphate(2-) in the cytoplasm. D-Ribulokinase (EC 2.7.1.47), encoded by g.209041.CDS.28.
- ATP + D-xylulose => ADP + H+ + D-xylulose 5-phosphate(2-) in the cytoplasm. Xylulokinase (EC 2.7.1.17), encoded by g.209041.CDS.1551. KEGG R01639; MetaNetX MNXR105255.
- 2-Deoxy-D-ribose 1-phosphate <=> 2-deoxy-D-ribose 5-phosphate(2-) in the cytoplasm. 2-Deoxy-D-Ribose 1-Phosphate 1, 5-Phosphomutase Ec:5.4.2.7, encoded by g.209041.CDS.586. MetaNetX MNXR4396.